Organism: Petunia axillaris
Source: MapMan bin assignment (PLAZA 5.0)

Genes assigned to this bin (1):
- Peaxi162Scf00171g01130

MapMan bin: Solute transport > primary active transport > V-type ATPase complex > peripheral V1 subcomplex > subunit C
Identifier: 24.1.1.2.3
Parent bin: Solute transport > primary active transport > V-type ATPase complex > peripheral V1 subcomplex
